Polyketide sugar unit biosynthesis - Streptomyces platensis
KEGG pathway spla00523
Organism: Streptomyces platensis (Prokaryotes > Bacteria > Actinomycetota > Streptomyces)
The steps and any description are KEGG's general ones. This genome's genes are matched to them by orthology.
Only part of this genome's gene assignments is listed here.
Class: Metabolism > Metabolism of terpenoids and polyketides

## Reactions
  dTDP-4-dehydro-beta-L-rhamnose => dTDP-L-rhamnose. dTDP-L-rhamnose + NADP+ <=> dTDP-4-dehydro-beta-L-rhamnose + NADPH + H+ (R02777, EC 1.1.1.133). Catalysed by dTDP-4-dehydrorhamnose reductase: CP981_36510.
  dTDP-6-deoxy-beta-L-talose <=> dTDP-L-rhamnose (R10279, EC 5.1.3.25). Catalysed by dTDP-L-rhamnose 4-epimerase: CP981_30220.
